Lipoprotein biosynthesis (diacylglyceryl transfer) in Vagococcus teuberi

Class: Protein modification. Proteins placed by automatic annotation (unreviewed entries).

Member: phosphatidylglycerol--prolipoprotein diacylglyceryl transferase (EC 2.5.1.145). Genes: lgt (BHY08_06770, A0A1J0A6K0)
  L-cysteinyl-[prolipoprotein] + a 1,2-diacyl-sn-glycero-3-phospho-(1'-sn-glycerol) = an S-1,2-diacyl-sn-glyceryl-L-cysteinyl-[prolipoprotein] + sn-glycerol 1-phosphate + H(+) [RHEA:56712]
